Organism: Pan troglodytes

Ligands in cell-cell communication lists:
1. APOE (Apolipoprotein E): listed by ConnectomeDB2025; inferred from the human pair; PMID 30333625
2. LAIR1: listed by ConnectomeDB2025; inferred from the human pair; PMID 19283782
3. LGALS8: listed by ConnectomeDB2025; inferred from the human pair; PMID 38232701

Receptor: LILRB4